A KEGG organism pathway
Organism: Paenilisteria weihenstephanensis (Prokaryotes > Bacteria > Bacilli > Paenilisteria)
Projected from a reference pathway through KEGG orthologs, so not all of it need apply to this organism.

[Reaction sequence 1]
Step 1: L-Aspartate => 4-Phospho-L-aspartate. ATP + L-Aspartate <=> ADP + 4-Phospho-L-aspartate (R00480, EC 2.7.2.4). Catalysed by aspartate kinase: UE46_04675, UE46_07800, UE46_08880.
Step 2: 4-Phospho-L-aspartate => L-Aspartate 4-semialdehyde. L-Aspartate 4-semialdehyde + Orthophosphate + NADP+ <=> 4-Phospho-L-aspartate + NADPH + H+ (R02291, EC 1.2.1.11). Catalysed by aspartate-semialdehyde dehydrogenase: UE46_08885.
Step 3: L-Aspartate 4-semialdehyde => (2S,4S)-4-Hydroxy-2,3,4,5-tetrahydrodipicolinate. L-Aspartate 4-semialdehyde + Pyruvate <=> (2S,4S)-4-Hydroxy-2,3,4,5-tetrahydrodipicolinate + H2O (R10147, EC 4.3.3.7). Catalysed by 4-hydroxy-tetrahydrodipicolinate synthase: UE46_08875.
Step 4: (2S,4S)-4-Hydroxy-2,3,4,5-tetrahydrodipicolinate => 2,3,4,5-Tetrahydrodipicolinate. 2,3,4,5-Tetrahydrodipicolinate + NAD+ + H2O <=> (2S,4S)-4-Hydroxy-2,3,4,5-tetrahydrodipicolinate + NADH + H+ (R04198, EC 1.17.1.8). Catalysed by 4-hydroxy-tetrahydrodipicolinate reductase: UE46_06965. Alternatively: 2,3,4,5-Tetrahydrodipicolinate + NADP+ + H2O <=> (2S,4S)-4-Hydroxy-2,3,4,5-tetrahydrodipicolinate + NADPH + H+ (R04199, EC 1.17.1.8). Catalysed by 4-hydroxy-tetrahydrodipicolinate reductase: UE46_06965.
Step 5: 2,3,4,5-Tetrahydrodipicolinate => N-Acetyl-L-2-amino-6-oxopimelate. 2,3,4,5-Tetrahydrodipicolinate + Acetyl-CoA + H2O <=> N-Acetyl-L-2-amino-6-oxopimelate + CoA (R04364, EC 2.3.1.89). Catalysed by tetrahydrodipicolinate N-acetyltransferase: UE46_12140.
Step 6: N-Acetyl-L-2-amino-6-oxopimelate => N6-Acetyl-LL-2,6-diaminoheptanedioate. N6-Acetyl-LL-2,6-diaminoheptanedioate + 2-Oxoglutarate <=> N-Acetyl-L-2-amino-6-oxopimelate + L-Glutamate (R04467, EC 2.6.1.-). Catalysed by aminotransferase: UE46_12170.
Step 7: N6-Acetyl-LL-2,6-diaminoheptanedioate <=> LL-2,6-Diaminoheptanedioate. N6-Acetyl-LL-2,6-diaminoheptanedioate + H2O <=> Acetate + LL-2,6-Diaminoheptanedioate (R02733, EC 3.5.1.47). Catalysed by N-acetyldiaminopimelate deacetylase: UE46_12135.
Step 8: LL-2,6-Diaminoheptanedioate <=> meso-2,6-Diaminoheptanedioate (R02735, EC 5.1.1.7). Catalysed by diaminopimelate epimerase: UE46_06530.
Step 9: meso-2,6-Diaminoheptanedioate => L-Lysine. meso-2,6-Diaminoheptanedioate <=> L-Lysine + CO2 (R00451, EC 4.1.1.20). Catalysed by diaminopimelate decarboxylase: UE46_06725.

[Reaction sequence 2 (genes listed for only part of it)]
Step 1: L-Aspartate => 4-Phospho-L-aspartate. Reaction R00480 (UE46_04675, UE46_07800, UE46_08880), as in step 1 of reaction sequence 1.
Step 2: 4-Phospho-L-aspartate => L-Aspartate 4-semialdehyde. Reaction R02291 (UE46_08885), as in step 2 of reaction sequence 1.
Step 3: L-Aspartate 4-semialdehyde => (2S,4S)-4-Hydroxy-2,3,4,5-tetrahydrodipicolinate. Reaction R10147 (UE46_08875), as in step 3 of reaction sequence 1.
Step 4: (2S,4S)-4-Hydroxy-2,3,4,5-tetrahydrodipicolinate => 2,3,4,5-Tetrahydrodipicolinate. Reaction R04198 (UE46_06965), as in step 4 of reaction sequence 1. Alternatively: Reaction R04199 (UE46_06965), as in step 4 of reaction sequence 1.
Step 5: 2,3,4,5-Tetrahydrodipicolinate => N-Succinyl-2-L-amino-6-oxoheptanedioate. Reaction R04365. No gene is listed for this step.
Step 6: N-Succinyl-2-L-amino-6-oxoheptanedioate <=> N-Succinyl-LL-2,6-diaminoheptanedioate. N-Succinyl-LL-2,6-diaminoheptanedioate + 2-Oxoglutarate <=> N-Succinyl-2-L-amino-6-oxoheptanedioate + L-Glutamate (R04475, EC 2.6.1.17). Catalysed by acetylornithine/N-succinyldiaminopimelate aminotransferase: argD (UE46_09915).
Step 7: N-Succinyl-LL-2,6-diaminoheptanedioate => LL-2,6-Diaminoheptanedioate. N-Succinyl-LL-2,6-diaminoheptanedioate + H2O <=> Succinate + LL-2,6-Diaminoheptanedioate (R02734, EC 3.5.1.18). Catalysed by succinyl-diaminopimelate desuccinylase: UE46_10095.
Step 8: LL-2,6-Diaminoheptanedioate <=> meso-2,6-Diaminoheptanedioate. Reaction R02735 (UE46_06530), as in step 8 of reaction sequence 1.
Step 9: meso-2,6-Diaminoheptanedioate => L-Lysine. Reaction R00451 (UE46_06725), as in step 9 of reaction sequence 1.

[Further reactions]
- meso-2,6-Diaminoheptanedioate => UDP-N-acetylmuramoyl-L-alanyl-gamma-D-glutamyl-meso-2,6-diaminopimelate. ATP + UDP-N-acetylmuramoyl-L-alanyl-D-glutamate + meso-2,6-Diaminoheptanedioate <=> ADP + Orthophosphate + UDP-N-acetylmuramoyl-L-alanyl-gamma-D-glutamyl-meso-2,6-diaminopimelate (R02788, EC 6.3.2.13). Catalysed by UDP-N-acetylmuramoyl-L-alanyl-D-glutamate--2,6-diaminopimelate ligase: UE46_06470.
- UDP-N-acetylmuramoyl-L-alanyl-gamma-D-glutamyl-meso-2,6-diaminopimelate => UDP-N-acetylmuramoyl-L-alanyl-D-glutamyl-6-carboxy-L-lysyl-D-alanyl-D-alanine. ATP + UDP-N-acetylmuramoyl-L-alanyl-gamma-D-glutamyl-meso-2,6-diaminopimelate + D-Alanyl-D-alanine <=> ADP + Orthophosphate + UDP-N-acetylmuramoyl-L-alanyl-D-glutamyl-6-carboxy-L-lysyl-D-alanyl-D-alanine (R04617, EC 6.3.2.10). Catalysed by UDP-N-acetylmuramoyl-tripeptide--D-alanyl-D-alanine ligase: UE46_04840.
- L-Homoserine <=> L-Aspartate 4-semialdehyde. L-Homoserine + NAD+ <=> L-Aspartate 4-semialdehyde + NADH + H+ (R01773, EC 1.1.1.3). Catalysed by homoserine dehydrogenase: UE46_02395.
- L-Homoserine <=> L-Aspartate 4-semialdehyde. L-Homoserine + NADP+ <=> L-Aspartate 4-semialdehyde + NADPH + H+ (R01775, EC 1.1.1.3). Catalysed by homoserine dehydrogenase: UE46_02395.

This pathway is Lysine biosynthesis - Paenilisteria weihenstephanensis.
KEGG pathway lwi00300
Class: Metabolism > Amino acid metabolism

[Modules complete in this genome]
- Lysine biosynthesis, acetyl-DAP pathway, aspartate => lysine (M00525)
